Organism: Acidihalobacter aeolianus. Proteins placed by automatic annotation (unreviewed entries).

Sub-pathway: dUMP from dCTP (dUTP route)
Step 1 of 2: dCTP deaminase (EC 3.5.4.13). Genes: dcd (BJI67_03925, A0A1D8K5V2)
  dCTP + H2O + H(+) = dUTP + NH4(+) [RHEA:22680]
Step 2 of 2: dUTP diphosphatase (EC 3.6.1.23). Genes: dut (BJI67_15110, A0A1D8KB74)
  dUTP + H2O = dUMP + diphosphate + H(+) [RHEA:10248]

Pathway: dUMP biosynthesis (pyrimidine metabolism) in Acidihalobacter aeolianus.
